FAD biosynthesis in Legionella brunensis

Class: Cofactor biosynthesis. Proteins placed by automatic annotation (unreviewed entries).

Sub-pathway: FAD from FMN
Step 1 of 1: FAD synthase (EC 2.7.7.2); riboflavin kinase (EC 2.7.1.26). Genes: ribF (Lbru_1488, A0A0W0SL76)
  FMN + ATP + H(+) = FAD + diphosphate [RHEA:17237]
  riboflavin + ATP = FMN + ADP + H(+) [RHEA:14357]
